L-threonine biosynthesis in Candidatus Propionivibrio aalborgensis

Class: Amino-acid biosynthesis. Proteins placed by automatic annotation (unreviewed entries).

Sub-pathway: L-threonine from L-aspartate
Step 1 of 5: aspartate kinase (EC 2.7.2.4). Genes: lysC (PROAA_290011, A0A1A8XUF2)
  L-aspartate + ATP = 4-phospho-L-aspartate + ADP [RHEA:23776]
Step 2 of 5: aspartate-semialdehyde dehydrogenase (EC 1.2.1.11). Genes: asd (PROAA_2630003, A0A1A8XUI9)
  L-aspartate 4-semialdehyde + phosphate + NADP(+) = 4-phospho-L-aspartate + NADPH + H(+) [RHEA:24284]

Not placed at a step:
Other members. Genes: hom (PROAA_310013, A0A1A8XVX8)
